Protein biosynthesis > ribosome biogenesis > rRNA biosynthesis > post-transcriptional rRNA modification > methylation > C/D small nucleolar ribonucleoprotein (snoRNP) rRNA methylation complex > component Snu13
Petunia axillaris, MapMan bin assignment (PLAZA 5.0)

Identifier: 17.1.1.2.1.5.4
Parent bin: Protein biosynthesis > ribosome biogenesis > rRNA biosynthesis > post-transcriptional rRNA modification > methylation > C/D small nucleolar ribonucleoprotein (snoRNP) rRNA methylation complex

Genes assigned to this bin (4):
Peaxi162Scf00014g01621, Peaxi162Scf00038g00822, Peaxi162Scf00038g00823, Peaxi162Scf00975g00130
